Isoleucine, leucine, valine biosynthesis in Ichthyobacterium seriolicida JBKA-6

Genome GCF_002369955.1 (Bacteroidota); 3 of 11 orthologous groups present.

- IlvC, Ketol-acid reductoisomerase (COG0059; EC 1.1.1.86): JBKA6_RS01575 (WP_096685208.1, 345 aa)
- IlvE, Branched-chain amino acid aminotransferase (COG0115; EC 2.6.1.42): JBKA6_RS00115 (WP_096687307.1, 282 aa), JBKA6_RS05185 (WP_096686530.1, 355 aa)
- AspB, Alanine aminotransferase (COG0436; EC 2.6.1.2): JBKA6_RS02420 (WP_096685512.1, 395 aa)
Not found in this genome: IlvA (COG1171), IlvB (COG0028), IlvH (COG0440), IlvD (COG0129), LeuA (COG0119), LeuC (COG0065), LeuD (COG0066), TyrB (COG1448)
